Galactose metabolism in Facklamia hominis ACS 120 V Sch10
Subsystem of AGORA2 Facklamia hominis ACS 120 V Sch10, a genome-scale metabolic model of Facklamia hominis ACS 120 V Sch10, version 2.01. It holds 5 reactions and 7 genes.

reaction | equation | compartment | EC | gene rule | PMID
UTP-Glucose-1-Phosphate Uridylyltransferase | D-Glucose 1-phosphate + proton + UTP ⇌ Diphosphate + UDPglucose | cytosol | 2.7.7.9 | HMPREF9260_RS01360 or HMPREF9260_RS01365 | -
UDPglucose 4-Epimerase | UDPglucose ⇌ UDP-D-galactose(2-) | cytosol | 5.1.3.2 | HMPREF9260_RS01605 or HMPREF9260_RS04075 | -
Galactose-1-Phosphate Uridylyltransferase | D-galactopyranose 1-phosphate + proton + UTP ⇌ Diphosphate + UDP-D-galactose(2-) | cytosol | 2.7.7.10, 2.7.7.64 | HMPREF9260_RS04875 | -
b-galactosidase | Water + Lactose → D-Galactose + D-glucose | cytosol | 3.2.1.23 | HMPREF9260_RS06285 | -
Galactokinase | ATP + D-Galactose → ADP + D-galactopyranose 1-phosphate + proton | cytosol | 2.7.1.6 | HMPREF9260_RS04880 | -